Organism: Kwoniella heveanensis BCC8398. Proteins placed by automatic annotation (unreviewed entries).

Sub-pathway: CTP from cytidine
Step 1 of 3: uridine/cytidine kinase (EC 2.7.1.48). Genes: I316_05576 (A0A1B9GPB4)
  uridine + ATP = UMP + ADP + H(+) [RHEA:16825]
  cytidine + ATP = CMP + ADP + H(+) [RHEA:24674]

Pathway: CTP biosynthesis via salvage pathway (pyrimidine metabolism) in Kwoniella heveanensis BCC8398.
